L-histidine biosynthesis in Comamonas suwonensis

Class: Amino-acid biosynthesis. Proteins placed by automatic annotation (unreviewed entries).

Sub-pathway: L-histidine from 5-phospho-alpha-D-ribose 1-diphosphate
Step 1 of 9: ATP phosphoribosyltransferase (EC 2.4.2.17). Genes: hisG (HF327_019115, A0A843BA08)
  1-(5-phospho-beta-D-ribosyl)-ATP + diphosphate = 5-phospho-alpha-D-ribose 1-diphosphate + ATP [RHEA:18473]
Step 2 of 9: phosphoribosyl-ATP diphosphatase (EC 3.6.1.31). Genes: hisE (HF327_016070, A0A843B5P8)
  1-(5-phospho-beta-D-ribosyl)-ATP + H2O = 1-(5-phospho-beta-D-ribosyl)-5'-AMP + diphosphate + H(+) [RHEA:22828]
Step 3 of 9: phosphoribosyl-AMP cyclohydrolase (EC 3.5.4.19); phosphoribosyl-ATP diphosphatase (EC 3.6.1.31). Genes: hisI (HF327_016075, A0A843BAU9)
  1-(5-phospho-beta-D-ribosyl)-5'-AMP + H2O = 1-(5-phospho-beta-D-ribosyl)-5-[(5-phospho-beta-D-ribosylamino)methylideneamino]imidazole-4-carboxamide [RHEA:20049]
  1-(5-phospho-beta-D-ribosyl)-ATP + H2O = 1-(5-phospho-beta-D-ribosyl)-5'-AMP + diphosphate + H(+) [RHEA:22828]
Step 4 of 9: 1-(5-phosphoribosyl)-5-[(5-phosphoribosylamino)methylideneamino]imidazole-4-carboxamide isomerase (EC 5.3.1.16). Genes: hisA (HF327_019155, A0A843B748)
  1-(5-phospho-beta-D-ribosyl)-5-[(5-phospho-beta-D-ribosylamino)methylideneamino]imidazole-4-carboxamide = 5-[(5-phospho-1-deoxy-D-ribulos-1-ylimino)methylamino]-1-(5-phospho-beta-D-ribosyl)imidazole-4-carboxamide [RHEA:15469]
Step 5 of 9: imidazole glycerol-phosphate synthase (EC 4.3.2.10). Genes: hisF (HF327_016080, A0A843B8P8)
  5-[(5-phospho-1-deoxy-D-ribulos-1-ylimino)methylamino]-1-(5-phospho-beta-D-ribosyl)imidazole-4-carboxamide + L-glutamine = D-erythro-1-(imidazol-4-yl)glycerol 3-phosphate + 5-amino-1-(5-phospho-beta-D-ribosyl)imidazole-4-carboxamide + L-glutamate + H(+) [RHEA:24793]
Step 5 of 9: imidazole glycerol-phosphate synthase (EC 4.3.2.10); glutaminase (EC 3.5.1.2). Genes: hisH (HF327_019150, A0A843BBJ1)
  5-[(5-phospho-1-deoxy-D-ribulos-1-ylimino)methylamino]-1-(5-phospho-beta-D-ribosyl)imidazole-4-carboxamide + L-glutamine = D-erythro-1-(imidazol-4-yl)glycerol 3-phosphate + 5-amino-1-(5-phospho-beta-D-ribosyl)imidazole-4-carboxamide + L-glutamate + H(+) [RHEA:24793]
  L-glutamine + H2O = L-glutamate + NH4(+) [RHEA:15889]
Step 6 of 9: imidazoleglycerol-phosphate dehydratase (EC 4.2.1.19). Genes: hisB (HF327_019145, A0A843B717)
  D-erythro-1-(imidazol-4-yl)glycerol 3-phosphate = 3-(imidazol-4-yl)-2-oxopropyl phosphate + H2O [RHEA:11040]
Step 7 of 9: histidinol-phosphate transaminase (EC 2.6.1.9). Genes: hisC (HF327_019140, A0A843BBM3)
  L-histidinol phosphate + 2-oxoglutarate = 3-(imidazol-4-yl)-2-oxopropyl phosphate + L-glutamate [RHEA:23744]
Step 9 of 9: histidinol dehydrogenase (EC 1.1.1.23). Genes: hisD (HF327_019120, A0A843B5E0)
  L-histidinol + 2 NAD(+) + H2O = L-histidine + 2 NADH + 3 H(+) [RHEA:20641]
